One subsystem of Aliivibrio_sp__A23_bc67__testmultiplegenomes_RAST_fbamodel_SEED_model (TheMEMOLab/SalmonMicrobialGenomeAtlas_SMGA), a genome-scale metabolic model of Aliivibrio sp.: 11 reactions and 9 genes.
The model file names no subsystems; reactions are grouped by the subsystem or pathway that their identifiers have in BiGG, VMH, KEGG or MetaCyc, so a group may be only a fragment of its pathway.

- NAD + L-Malate ⇌ NADH + Oxaloacetate + H+ in the cytosol_0. (S)-malate:NAD+ oxidoreductase (EC 1.1.1.299, 1.1.1.37), encoded by Aliivibrio_sp._A23_bc67__testmultiplegenomes.RAST.CDS.2778.
- H2O + Acetyl-CoA + Oxaloacetate → CoA + H+ + Citrate in the cytosol_0. acetyl CoA oxaloacetate C acetyltransferase thioester hydrolysing (EC 2.3.3.1, 2.3.3.16, 2.3.3.3), encoded by Aliivibrio_sp._A23_bc67__testmultiplegenomes.RAST.CDS.2204.
- Citrate ⇌ H2O + cis-Aconitate in the cytosol_0. citrate hydro lyase cis aconitate forming (EC 4.2.1.3, 4.2.1.4), encoded by Aliivibrio_sp._A23_bc67__testmultiplegenomes.RAST.CDS.641.
- Isocitrate ⇌ H2O + cis-Aconitate in the cytosol_0. isocitrate hydro lyase cis aconitate forming (EC 4.2.1.3), encoded by Aliivibrio_sp._A23_bc67__testmultiplegenomes.RAST.CDS.641.
- ATP + CoA + Succinate ⇌ ADP + Phosphate + Succinyl-CoA in the cytosol_0. Succinate:CoA ligase (ADP-forming) (EC 6.2.1.5), encoded by Aliivibrio_sp._A23_bc67__testmultiplegenomes.RAST.CDS.2197 and Aliivibrio_sp._A23_bc67__testmultiplegenomes.RAST.CDS.2196.
- Succinyl-CoA + Dihydrolipoamide ⇌ CoA + S-Succinyldihydrolipoamide in the cytosol_0. succinyl-CoA:enzyme N6-(dihydrolipoyl)lysine S-succinyltransferase (EC 2.3.1.61), encoded by Aliivibrio_sp._A23_bc67__testmultiplegenomes.RAST.CDS.2198.
- Lipoamide + 3-Carboxy-1-hydroxypropyl-ThPP ⇌ TPP + S-Succinyldihydrolipoamide in the cytosol_0. 3-Carboxy-1-hydroxypropyl-ThPP:lipoamde (EC 1.2.4.2), encoded by Aliivibrio_sp._A23_bc67__testmultiplegenomes.RAST.CDS.2199.
- 2-Oxoglutarate + TPP + H+ → CO2 + 3-Carboxy-1-hydroxypropyl-ThPP in the cytosol_0. 2-Oxoglutarate:Thiamin diphosphate 2-oxidoreductase(decarboxylating (EC 1.2.4.2), encoded by Aliivibrio_sp._A23_bc67__testmultiplegenomes.RAST.CDS.2199.
- L-Malate ⇌ H2O + Fumarate in the cytosol_0. S malate hydro lyase fumarate forming (EC 4.2.1.2), encoded by Aliivibrio_sp._A23_bc67__testmultiplegenomes.RAST.CDS.1807.
- NADP + Isocitrate ⇌ NADPH + H+ + Oxalosuccinate in the cytosol_0. Isocitrate:NADP+ oxidoreductase (decarboxylating) (EC 1.1.1.42), encoded by Aliivibrio_sp._A23_bc67__testmultiplegenomes.RAST.CDS.1020.
- H+ + Oxalosuccinate → CO2 + 2-Oxoglutarate in the cytosol_0. oxalosuccinate carboxy lyase 2 oxoglutarate forming (EC 1.1.1.42, 4.1.1.-), encoded by Aliivibrio_sp._A23_bc67__testmultiplegenomes.RAST.CDS.1020.

Subsystem: Citrate cycle (TCA cycle)